Pathway: Selenocompound metabolism - Kaistella carnis
KEGG pathway ccas00450
Organism: Kaistella carnis (Prokaryotes > Bacteria > Bacteroidota > Kaistella)
Projected from a reference pathway through KEGG orthologs, so not all of it need apply to this organism.
Class: Metabolism > Metabolism of other amino acids

## Reactions
  L-Selenocysteine => L-Alanine + Hydrogen selenide. L-Selenocysteine + Reduced acceptor <=> Hydrogen selenide + L-Alanine + Acceptor (R03599, EC 4.4.1.16). Catalysed by cysteine desulfurase / selenocysteine lyase: EIB73_10905.
  Selenate => Adenylyl selenate. ATP + Selenate <=> Diphosphate + Adenylyl selenate (R04929, EC 2.7.7.4). Catalysed by sulfate adenylyltransferase subunit 1: EIB73_01040; sulfate adenylyltransferase subunit 2: cysD (EIB73_01045).
  Se-Methyl-L-selenocysteine => Methaneselenol. Se-Methyl-L-selenocysteine + H2O <=> Pyruvate + Ammonia + Methaneselenol (R09366, EC 4.4.1.1). Catalysed by cystathionine gamma-lyase: EIB73_06765.
  L-Selenomethionine => Methaneselenol. L-Selenomethionine + H2O <=> Methaneselenol + Ammonia + 2-Oxobutanoate (R04770, EC 4.4.1.1, 4.4.1.11). Catalysed by cystathionine gamma-lyase: EIB73_06765; methionine-gamma-lyase: EIB73_06240.
  L-Selenomethionine => Selenomethionyl-tRNA(Met). ATP + L-Selenomethionine + tRNA(Met) <=> AMP + Diphosphate + Selenomethionyl-tRNA(Met) (R04773, EC 6.1.1.10). Catalysed by methionyl-tRNA synthetase: EIB73_00040.
  Selenite => Hydrogen selenide. Hydrogen selenide + 3 NADP+ + 3 H2O <=> Selenite + 3 NADPH + 5 H+ (R03596, EC 1.8.1.9). Catalysed by thioredoxin reductase (NADPH): trxB (EIB73_01430), EIB73_03250.
  Methylselenic acid => Methaneselenol. 2 NADPH + 2 H+ + Methylselenic acid <=> 2 NADP+ + 2 H2O + Methaneselenol (R09372, EC 1.8.1.9). Catalysed by thioredoxin reductase (NADPH): trxB, EIB73_03250.
